TARBP1
Organism: Homo sapiens
Evidence: text mining, prediction, high-throughput screens or automatic expansion of pathway diagrams; not curated as such by hand
Identifier: Q13395
Protein name: tRNA (guanosine(18)-2'-O)-methyltransferase TARBP1

Text-mined or predicted regulation:
1. TP53 (Cellular tumor antigen p53) regulates transcription of TARBP1 [PAZAR, DoRothEA confidence D; PMID 21394211]
2. Transcription factors without a cited paper, each regulates transcription of TARBP1: CEBPA, CTCF, E2F4, EGR1, ETS1, FOS, FOXA1, GATA3, HNF4A, MITF, PRDM14, SOX2, STAT1, TAL1, TFAP2C [PAZAR, DoRothEA confidence D]; CREB1, E2F5, KMT2A, NFKB1, NFKB2, RELB, ZNF197, ZNF644 [ReMap, DoRothEA confidence D]; ZNF143 [JASPAR, ReMap, DoRothEA confidence C]